# Sulfur metabolism - Granulicatella elegans
KEGG pathway geg00920
Organism: Granulicatella elegans (Prokaryotes > Bacteria > Bacilli > Granulicatella)
Genes are placed on KEGG's reference pathway by orthology. The organism may not use every step.
Class: Metabolism > Energy metabolism

Sulfur is an essential element for life and the metabolism of organic sulfur compounds plays an important role in the global sulfur cycle. Sulfur occurs in various oxidation states ranging from +6 in sulfate to -2 in sulfide (H2S). Sulfate reduction can occur in both an energy consuming assimilatory pathway and an energy producing dissimilatory pathway. The assimilatory pathway, which is found in a wide range of organisms, produces reduced sulfur compounds for the biosynthesis of S-containing amino acids and does not lead to direct excretion of sulfide. In the dissimilatory pathway, which is restricted to obligatory anaerobic bacterial and archaeal lineages, sulfate (or sulfur) is the terminal electron acceptor of the respiratory chain producing large quantities of inorganic sulfide. Both pathways start from the activation of sulfate by reaction with ATP to form adenylyl sulfate (APS). In the assimilatory pathway APS is converted to 3'-phosphoadenylyl sulfate (PAPS) and then reduced to sulfite, and sulfite is further reduced to sulfide by the assimilatory sulfite reductase. In the dissimilatory pathway APS is directly reduced to sulfite, and sulfite is further reduced to sulfide by the dissimilatory sulfite reductase. The capacity for oxidation of sulfur is quite widespread among bacteria and archaea, comprising phototrophs and chemolithoautotrophs. The SOX (sulfur-oxidation) system is a well-known sulfur oxidation pathway and is found in both photosynthetic and non-photosynthetic sulfur-oxidizing bacteria. Green sulfur bacteria and purple sulfur bacteria carry out anoxygenic photosynthesis with reduced sulfur compounds such as sulfide and elemental sulfur, as well as thiosulfate (in some species with the SOX system), as the electron donor for photoautotrophic growth. In some chemolithoautotrophic sulfur oxidizers (such as Thiobacillus denitrificans), it has been suggested that dissimilatory sulfur reduction enzymes operate in the reverse direction, forming a sulfur oxidation pathway from sulfite to APS and then to sulfate.

## Cysteine biosynthesis, serine => cysteine (module M00021, complete in this genome)
Step 1: L-Serine => O-Acetyl-L-serine. L-Serine + Acetyl-CoA <=> O-Acetyl-L-serine + CoA (R00586, EC 2.3.1.30). Catalysed by serine O-acetyltransferase: cysE (LK443_00855).
Step 2: O-Acetyl-L-serine + Hydrogen sulfide => L-Cysteine. O-Acetyl-L-serine + Hydrogen sulfide <=> L-Cysteine + Acetate (R00897, EC 2.5.1.47). Catalysed by cysteine synthase: cysK (LK443_04715).

## Further reactions
3'-Phosphoadenylyl sulfate => Adenylyl sulfate. 3'-Phosphoadenylyl sulfate + H2O <=> Adenylyl sulfate + Orthophosphate (R00508, EC 3.1.3.7). Catalysed by bifunctional oligoribonuclease and PAP phosphatase NrnA: LK443_07240.

## Modules complete in this genome
Cysteine biosynthesis, serine => cysteine (M00021)
